anaerobic energy metabolism (invertebrates, cytosol) in Fucus serratus
Subsystem of 16bestgem Fucus serratus MALE, a genome-scale metabolic model of Fucus serratus. It holds 6 reactions and 33 genes.

reaction | equation | compartment | EC | gene rule | PMID
L-Alanine:2-oxoglutarate aminotransferase | 2-oxoglutarate + L-alanine <=> L-glutamate + pyruvate | cytosol | - | (F_serratus_M_contig4963_14694_1 and F_serratus_M_contig148_3315_1) or (F_serratus_M_contig2692_8645_1) or (F_serratus_M_contig4963_14694_1 and F_serratus_M_contig2692_8645_1 and F_serratus_M_contig148_3315_1) or (F_serratus_M_contig59_16428_1 and F_serratus_M_contig59_16429_1) | -
L-Aspartate:2-oxoglutarate aminotransferase | L-aspartate + 2-oxoglutarate <=> oxaloacetate + L-glutamate | cytosol | - | (F_serratus_M_contig1123_1133_1) or (F_serratus_M_contig4415_13463_1 and F_serratus_M_contig1051_544_1 and F_serratus_M_contig4415_13462_1 and F_serratus_M_contig4415_13464_1) or (F_serratus_M_contig198_5806_1) or (F_serratus_M_contig30_9735_1 and F_serratus_M_contig1063_632_1) or (F_serratus_M_contig1063_632_1) or (F_serratus_M_contig30_9736_1 and F_serratus_M_contig30_9737_1 and F_serratus_M_contig30_9733_1 and F_serratus_M_contig30_9734_1) or (F_serratus_M_contig1286_2109_1) | -
phosphoenolpyruvate carboxykinase | oxaloacetate + GTP <=> CO2 + phosphoenolpyruvate + GDP | cytosol | - | (F_serratus_M_contig124_1838_1) or (F_serratus_M_contig13_2210_1) or (F_serratus_M_contig6776_17793_1 and F_serratus_M_contig580_16274_1 and F_serratus_M_contig1561_3765_1) | -
ATP:pyruvate O2-phosphotransferase | H+ + phosphoenolpyruvate + ADP => pyruvate + ATP | cytosol | - | (F_serratus_M_contig78_19041_1) or (F_serratus_M_contig1294_2165_1) or (F_serratus_M_contig470_14142_1) or (F_serratus_M_contig213_6602_1) | -
phosphoenolpyruvate carboxykinase | oxaloacetate + ITP <=> CO2 + phosphoenolpyruvate + IDP | cytosol | - | (F_serratus_M_contig124_1838_1) or (F_serratus_M_contig13_2210_1) or (F_serratus_M_contig6776_17793_1 and F_serratus_M_contig580_16274_1 and F_serratus_M_contig1561_3765_1) | -
(S)-malate:NAD+ oxidoreductase | (S)-malate + NAD+ <=> oxaloacetate + NADH + H+ | cytosol | - | (F_serratus_M_contig45_13682_1) or (F_serratus_M_contig1349_2597_1) or (F_serratus_M_contig475_14266_1) or (F_serratus_M_contig7701_18962_1 and F_serratus_M_contig301_9770_1) or (F_serratus_M_contig397_12326_1) or (F_serratus_M_contig45_13682_1 and F_serratus_M_contig475_14266_1) | -